Organism: Sphingomonas aerolata. Proteins placed by automatic annotation (unreviewed entries).

Sub-pathway: sulfite from sulfate
Step 1 of 3: sulfate adenylyltransferase (EC 2.7.7.4). Genes: cysD (C8J24_2941, A0A2T4YMV2)
  sulfate + ATP + H(+) = adenosine 5'-phosphosulfate + diphosphate [RHEA:18133]
Step 1 of 3: sulfate adenylyltransferase (EC 2.7.7.4); adenylyl-sulfate kinase (EC 2.7.1.25). Genes: cysC (C8J24_2940, A0A2T4YMV5)
  sulfate + ATP + H(+) = adenosine 5'-phosphosulfate + diphosphate [RHEA:18133]
  adenosine 5'-phosphosulfate + ATP = 3'-phosphoadenylyl sulfate + ADP + H(+) [RHEA:24152]

Pathway: hydrogen sulfide biosynthesis (sulfur metabolism) in Sphingomonas aerolata.
